# Protein export - Kazachstania africana
KEGG pathway kaf03060
Organism: Kazachstania africana (Eukaryotes > Fungi > Ascomycetes > Saccharomycetes)
Genes are placed on KEGG's reference pathway by orthology. The organism may not use every step.
Class: Genetic Information Processing > Folding, sorting and degradation

The protein export is the active transport of proteins from the cytoplasm to the exterior of the cell, or to the periplasmic compartment in Gram-negative bacteria. The sec dependent pathway is the general protein export system that transports newly synthesized proteins into or across the cell membrane. The translocation channel is formed from a conserved trimeric membrane protein complex, called the Sec61/SecY complex. The twin-arginine translocation (Tat) pathway is another protein transport system that transports folded proteins in bacteria, archaea, and chloroplasts. Many Tat systems comprise three functionally different membrane proteins, TatA, TatB, and TatC, but TatA and TatE seem to have overlapping functions, with TatA having by far the more important role.

## Genes
- KAFR0B02400 (KAFR_0B02400): hypothetical protein [K03217]
- KAFR0K01340 (KAFR_0K01340): hypothetical protein [K03106; EC 3.6.5.4]
- KAFR0A03640 (KAFR_0A03640): hypothetical protein [K10956]
- KAFR0A06090 (KAFR_0A06090): hypothetical protein [K10956]
- KAFR0K01710 (KAFR_0K01710): hypothetical protein [K09481]
- KAFR0A02500 (KAFR_0A02500): hypothetical protein [K07342]
- KAFR0E00760 (KAFR_0E00760): hypothetical protein [K12275]
- KAFR0H02310 (KAFR_0H02310): hypothetical protein [K09540]
- KAFR0E01650 (KAFR_0E01650): hypothetical protein [K09490; EC 5.6.1.10]
- KAFR0J01060 (KAFR_0J01060): hypothetical protein [K09490; EC 5.6.1.10]
- KAFR0A06970 (KAFR_0A06970): hypothetical protein [K03104]
- KAFR0K00270 (KAFR_0K00270): hypothetical protein [K03108]
- KAFR0F01100 (KAFR_0F01100): hypothetical protein [K03107]
- KAFR0A02750 (KAFR_0A02750): hypothetical protein [K03105]
- KAFR0E01410 (KAFR_0E01410): hypothetical protein [K13431]
- KAFR0E01610 (KAFR_0E01610): hypothetical protein [K12272]
- KAFR0K02440 (KAFR_0K02440): hypothetical protein [K01551; EC 7.3.2.7, 7.3.-.-]
- KAFR0G02560 (KAFR_0G02560): hypothetical protein [K23387]
- KAFR0C01580 (KAFR_0C01580): hypothetical protein [K23388]
- KAFR0L00410 (KAFR_0L00410): hypothetical protein [K16365]
- KAFR0F03190 (KAFR_0F03190): hypothetical protein [K22384]
- KAFR0L01130 (KAFR_0L01130): hypothetical protein [K22386]
- KAFR0B06150 (KAFR_0B06150): hypothetical protein [K27163]
- KAFR0D00950 (KAFR_0D00950): hypothetical protein [K27164]
- KAFR0D02730 (KAFR_0D02730): hypothetical protein [K27165]
- KAFR0E01880 (KAFR_0E01880): hypothetical protein [K12946; EC 3.4.-.-]
- KAFR0I00510 (KAFR_0I00510): hypothetical protein [K12947; EC 3.4.-.-]
- KAFR0C03600 (KAFR_0C03600): hypothetical protein [K12948; EC 3.4.-.-]
- KAFR0C03920 (KAFR_0C03920): hypothetical protein [K13280; EC 3.4.21.89]
- KAFR0B04990 (KAFR_0B04990): hypothetical protein [K09647; EC 3.4.21.-]
- KAFR0A02300 (KAFR_0A02300): hypothetical protein [K09648; EC 3.4.21.-]
